Organism: Dioscorea dumetorum
Source: MapMan bin assignment (PLAZA 5.0)

SCC2-SCC4 adherin complex (4):
DDU890G0005, DDU386G0015, DDU884G0009, DDU556G0099

Adherin-recruiting kinase (1):
DDU102G0186

MapMan bin: Cell cycle organisation > mitosis and meiosis > sister chromatid separation > cohesin loading
Identifier: 13.3.4.2
Parent bin: Cell cycle organisation > mitosis and meiosis > sister chromatid separation
Child terms with annotated genes: Cell cycle organisation > mitosis and meiosis > sister chromatid separation > cohesin loading > SCC2-SCC4 adherin complex (4); Cell cycle organisation > mitosis and meiosis > sister chromatid separation > cohesin loading > adherin-recruiting kinase (CDC7) (1)
